Organism: Sphingomonas paucimobilis NBRC 13935. Proteins placed by automatic annotation (unreviewed entries).

Sub-pathway: UDP-N-acetyl-alpha-D-glucosamine from N-acetyl-alpha-D-glucosamine 1-phosphate
Step 1 of 1: UDP-N-acetylglucosamine diphosphorylase (EC 2.7.7.23); glucosamine-1-phosphate N-acetyltransferase (EC 2.3.1.157). Genes: glmU (SP6_14_00420, A0A0C9MQ56)
  N-acetyl-alpha-D-glucosamine 1-phosphate + UTP + H(+) = UDP-N-acetyl-alpha-D-glucosamine + diphosphate [RHEA:13509]
  alpha-D-glucosamine 1-phosphate + acetyl-CoA = N-acetyl-alpha-D-glucosamine 1-phosphate + CoA + H(+) [RHEA:13725]

Pathway: UDP-N-acetyl-alpha-D-glucosamine biosynthesis (nucleotide-sugar biosynthesis) in Sphingomonas paucimobilis NBRC 13935.
